Glycerolipid metabolism in Acidiphilium cryptum (strain JF-5)
Subsystem of Path2Models BMID000000141965, a genome-scale metabolic model of Acidiphilium cryptum (strain JF-5). It holds 10 reactions and 14 genes.
The model assigns no subsystems; reactions are grouped by the KEGG pathway of their KEGG reaction, so a group may be only a fragment of its pathway. Arrows are two-way because the pipeline did not curate directions.

- a 1,2-diacylglycerol-3-phosphate + CoA <=> 1-acyl-sn-glycerol 3-phosphate + acyl-CoA in the intracellular. acyl-CoA:1-acyl-sn-glycerol-3-phosphate 2-O-acyltransferase (EC 2.3.1.51), encoded by Acry_1352 or Acry_3081.
- CoA + 1-acyl-sn-glycerol 3-phosphate <=> acyl-CoA + sn-glycerol 3-phosphate(2-) in the intracellular. acyl-CoA:sn-glycerol-3-phosphate 1-O-acyltransferase (EC 2.3.1.15), encoded by Acry_0270 or MetaCyc_GHET_275_MONOMER.
- H(+) + sn-glycerol 3-phosphate(2-) + ADP <=> ATP + alditol in the intracellular. ATP:glycerol 3-phosphotransferase (EC 2.7.1.30), encoded by Acry_2384 or MetaCyc_GHET_2430_MONOMER.
- H2O + sn-glycerol 3-phosphate(2-) <=> alditol + phosphate in the intracellular. sn-glycerol-3-phosphate phosphohydrolase (EC 3.1.3.21), encoded by Acry_2384.
- H(+) + NADH(2-) + glycerone <=> NAD(+) + alditol in the intracellular. glycerol:NAD+ 2-oxidoreductase (EC 1.1.1.1, 1.1.1.14, 1.1.1.287, 1.1.1.6, 1.1.99.22), no gene assigned.
- H2O + a monoacylglycerol <=> H(+) + fatty acid anion + alditol in the intracellular. 1-acylglycerol acylhydrolase (EC 3.1.1.23, 3.1.1.79), no gene assigned.
- H2O + a triacylglycerol <=> H(+) + 1,2-diacyl-sn-glycerol + fatty acid anion in the intracellular. triacylglycerol acylhydrolase (EC 3.1.1.3, 3.1.1.34, 3.1.1.79), encoded by MetaCyc_GHET_2173_MONOMER.
- H2O + D-glyceraldehyde + NAD(+) <=> 2 H(+) + NADH(2-) + D-glycerate in the intracellular. D-Glyceraldehyde:NAD+ oxidoreductase (EC 1.2.1.3), encoded by Acry_1254 or Acry_1743.
- H(+) + 3-phospho-D-glycerate + ADP <=> D-glycerate + ATP in the intracellular. ATP:(R)-glycerate 3-phosphotransferase (EC 2.7.1.31), encoded by MetaCyc_GHET_1176_MONOMER.
- H(+) + ADP + glycerone phosphate <=> ATP + glycerone in the intracellular. ATP:glycerone phosphotransferase (EC 2.7.1.29), encoded by Acry_2616 or Acry_2617 or MetaCyc_GHET_2665_MONOMER or MetaCyc_GHET_2664_MONOMER.

Genes: Acry_1352, Acry_3081, Acry_0270, MetaCyc_GHET_275_MONOMER, Acry_2616, Acry_2617, MetaCyc_GHET_2665_MONOMER, MetaCyc_GHET_2664_MONOMER, Acry_2384, MetaCyc_GHET_2430_MONOMER, Acry_1254, Acry_1743, MetaCyc_GHET_1176_MONOMER, MetaCyc_GHET_2173_MONOMER